A KEGG organism pathway
Organism: Fictibacillus enclensis (Prokaryotes > Bacteria > Bacilli > Fictibacillus)
Derived from the reference map by orthology, which does not show that the pathway is active here.
Only part of this genome's gene assignments is listed here.

Reaction sequence 1 (genes listed for only part of it):
1) L-Ornithine <=> L-Glutamate 5-semialdehyde. L-Ornithine + 2-Oxoglutarate <=> L-Glutamate 5-semialdehyde + L-Glutamate (R00667, EC 2.6.1.13). Catalysed by ornithine--oxo-acid transaminase: QNH15_09550.
2) L-Glutamate 5-semialdehyde <=> (S)-1-Pyrroline-5-carboxylate. L-Glutamate 5-semialdehyde <=> (S)-1-Pyrroline-5-carboxylate + H2O (R03314). Non-enzymatic.
3) (S)-1-Pyrroline-5-carboxylate <=> L-Proline. L-Proline + NAD+ <=> (S)-1-Pyrroline-5-carboxylate + NADH + H+ (R01248, EC 1.5.1.2). Catalysed by pyrroline-5-carboxylate reductase: proC (QNH15_12605), proC (QNH15_14855), proC (QNH15_20420). Alternatively: L-Proline + NADP+ <=> (S)-1-Pyrroline-5-carboxylate + NADPH + H+ (R01251, EC 1.5.1.2). Catalysed by pyrroline-5-carboxylate reductase: proC.
4) L-Proline => (S)-1-Pyrroline-5-carboxylate. Reaction R01253.

Reaction sequence 2 (genes listed for only part of it):
1) L-Arginine => Agmatine. Reaction R00566.
2) Agmatine => Putrescine. Agmatine + H2O <=> Putrescine + Urea (R01157, EC 3.5.3.11). Catalysed by agmatinase: speB (QNH15_25340).
3) New starting compound: S-Adenosyl-L-methionine => S-Adenosylmethioninamine. S-Adenosyl-L-methionine + H+ <=> S-Adenosylmethioninamine + CO2 (R00178, EC 4.1.1.50). Catalysed by S-adenosylmethionine decarboxylase: speD (QNH15_12950), speD (QNH15_17400).
4) S-Adenosylmethioninamine + Putrescine => Spermidine. S-Adenosylmethioninamine + Putrescine <=> 5'-Methylthioadenosine + Spermidine (R01920, EC 2.5.1.16). Catalysed by spermidine synthase: speE (QNH15_25345).

Further reactions:
- N4-Acetylaminobutanal => 4-Acetamidobutanoate. N4-Acetylaminobutanal + NAD+ + H2O <=> 4-Acetamidobutanoate + NADH + H+ (R05050, EC 1.2.1.3). Catalysed by aldehyde dehydrogenase (NAD+): QNH15_03740, QNH15_04900, QNH15_22700.
- L-Glutamate => L-Glutamyl 5-phosphate. ATP + L-Glutamate <=> ADP + L-Glutamyl 5-phosphate (R00239, EC 2.7.2.11). Catalysed by glutamate 5-kinase: proB (QNH15_13110), proB (QNH15_25645).
- L-Glutamate 5-semialdehyde => L-Glutamate. L-Glutamate 5-semialdehyde + NADP+ + H2O <=> L-Glutamate + NADPH + H+ (R13148, EC 1.2.1.88). Catalysed by 1-pyrroline-5-carboxylate dehydrogenase: pruA (QNH15_02265).
- L-Arginine => L-Ornithine. L-Arginine + H2O <=> L-Ornithine + Urea (R00551, EC 3.5.3.1). Catalysed by arginase: rocF (QNH15_00985).
- 4-Guanidinobutanamide => 4-Guanidinobutanoate. 4-Guanidinobutanamide + H2O <=> 4-Guanidinobutanoate + Ammonia (R03180, EC 3.5.1.4). Catalysed by amidase: QNH15_02880.
- 4-Aminobutyraldehyde => 4-Aminobutanoate. 4-Aminobutyraldehyde + NADP+ + H2O <=> 4-Aminobutanoate + NADPH + H+ (R01986, EC 1.2.1.3). Catalysed by aldehyde dehydrogenase (NAD+): QNH15_03740, QNH15_04900, QNH15_22700.
- 4-Aminobutyraldehyde => 4-Aminobutanoate. 4-Aminobutyraldehyde + NAD+ + H2O <=> 4-Aminobutanoate + NADH + H+ (R02549, EC 1.2.1.3). Catalysed by aldehyde dehydrogenase (NAD+): QNH15_03740, QNH15_04900, QNH15_22700.
- N-Methylhydantoin <=> N-Carbamoylsarcosine. ATP + N-Methylhydantoin + 2 H2O <=> ADP + Orthophosphate + N-Carbamoylsarcosine (R03187, EC 3.5.2.14). Catalysed by N-methylhydantoinase A: QNH15_23605; N-methylhydantoinase B: QNH15_23600.
- L-Glutamate 5-semialdehyde => L-Glutamate. L-Glutamate 5-semialdehyde + NAD+ + H2O <=> L-Glutamate + NADH + H+ (R00245, EC 1.2.1.88). Catalysed by 1-pyrroline-5-carboxylate dehydrogenase: pruA.
- (S)-1-Pyrroline-5-carboxylate => L-Glutamate. (S)-1-Pyrroline-5-carboxylate + NAD+ + 2 H2O <=> L-Glutamate + NADH + H+ (R00707, EC 1.2.1.88). Catalysed by 1-pyrroline-5-carboxylate dehydrogenase: pruA.
- L-1-Pyrroline-3-hydroxy-5-carboxylate => Hydroxyproline. Hydroxyproline + NAD+ <=> L-1-Pyrroline-3-hydroxy-5-carboxylate + NADH + H+ (R03291, EC 1.5.1.2). Catalysed by pyrroline-5-carboxylate reductase: proC.
- L-1-Pyrroline-3-hydroxy-5-carboxylate => Hydroxyproline. Hydroxyproline + NADP+ <=> L-1-Pyrroline-3-hydroxy-5-carboxylate + NADPH + H+ (R03293, EC 1.5.1.2). Catalysed by pyrroline-5-carboxylate reductase: proC.
- L-4-Hydroxyglutamate semialdehyde => L-erythro-4-Hydroxyglutamate. L-erythro-4-Hydroxyglutamate + NADH + H+ <=> L-4-Hydroxyglutamate semialdehyde + NAD+ + H2O (R05051, EC 1.2.1.88). Catalysed by 1-pyrroline-5-carboxylate dehydrogenase: pruA.
- L-erythro-4-Hydroxyglutamate => (4R)-4-Hydroxy-2-oxoglutarate. L-erythro-4-Hydroxyglutamate + 2-Oxoglutarate <=> (4R)-4-Hydroxy-2-oxoglutarate + L-Glutamate (R05052, EC 2.6.1.1). Catalysed by aspartate aminotransferase: QNH15_14190.
- L-erythro-4-Hydroxyglutamate => (4R)-4-Hydroxy-2-oxoglutarate. D-Aspartate + (4R)-4-Hydroxy-2-oxoglutarate <=> Oxaloacetate + L-erythro-4-Hydroxyglutamate (R05053, EC 2.6.1.21). Catalysed by D-alanine transaminase: dat (QNH15_12550).
- L-1-Pyrroline-3-hydroxy-5-carboxylate => L-erythro-4-Hydroxyglutamate. L-1-Pyrroline-3-hydroxy-5-carboxylate + NAD+ + 2 H2O <=> L-erythro-4-Hydroxyglutamate + NADH + H+ (R04444, EC 1.2.1.88). Catalysed by 1-pyrroline-5-carboxylate dehydrogenase: pruA.
- L-1-Pyrroline-3-hydroxy-5-carboxylate => L-erythro-4-Hydroxyglutamate. L-1-Pyrroline-3-hydroxy-5-carboxylate + NADP+ + 2 H2O <=> L-erythro-4-Hydroxyglutamate + NADPH + H+ (R04445, EC 1.2.1.88). Catalysed by 1-pyrroline-5-carboxylate dehydrogenase: pruA.

Other genes on the map:
- speB (QNH15_18130): guanidinobutyrase / D-arginase [K25365; EC 3.5.3.7, 3.5.3.10]

Name of this pathway: Arginine and proline metabolism - Fictibacillus enclensis
KEGG pathway fec00330
Class: Metabolism > Amino acid metabolism

Modules complete in this genome:
- Proline biosynthesis, glutamate => proline (M00015)
- Proline metabolism (M00972)
